Protein lipoylation via endogenous pathway in Microbispora catharanthi

Class: Protein modification. Proteins placed by automatic annotation (unreviewed entries).

Sub-pathway: protein N(6)-(lipoyl)lysine from octanoyl-[acyl-carrier-protein]
Step 1 of 2: lipoyl(octanoyl) transferase (EC 2.3.1.181). Genes: lipB (FH610_037180, A0A5N6BCC2), lipB (FH610_028895, A0A5N6BLU8)
  octanoyl-[ACP] + L-lysyl-[protein] = N(6)-octanoyl-L-lysyl-[protein] + holo-[ACP] + H(+) [RHEA:17665]
Step 2 of 2: lipoyl synthase (EC 2.8.1.8). Genes: lipA (FH610_028875, A0A5N6BLL4)
  [[Fe-S] cluster scaffold protein carrying a second [4Fe-4S](2+) cluster] + N(6)-octanoyl-L-lysyl-[protein] + 2 oxidized [2Fe-2S]-[ferredoxin] + 2 S-adenosyl-L-methionine + 4 H(+) = [[Fe-S] cluster scaffold protein] + N(6)-[(R)-dihydrolipoyl]-L-lysyl-[protein] + 4 Fe(3+) + 2 hydrogen sulfide + 2 5'-deoxyadenosine + 2 L-methionine + 2 reduced [2Fe-2S]-[ferredoxin] [RHEA:16585]
